Protein homeostasis > autophagy > phagophore expansion > ATG12-ATG5-ATG16 conjugation system > regulatory factor (ATG5)
Gossypium hirsutum, MapMan bin assignment (PLAZA 5.0)

Identifier: 19.3.3.3.2
Parent bin: Protein homeostasis > autophagy > phagophore expansion > ATG12-ATG5-ATG16 conjugation system

Genes assigned to this bin (2):
- Gohir.A11G169800
- Gohir.D11G176000
